# Ribosome biogenesis in eukaryotes - Vibrio coralliilyticus RE98
KEGG pathway vcy03008
Organism: Vibrio coralliilyticus RE98 (Prokaryotes > Bacteria > other Gammaproteobacteria > Vibrio)
Projected from a reference pathway through KEGG orthologs, so not all of it need apply to this organism.
Class: Genetic Information Processing > Translation

Genes:
- rnc (IX92_01770): ribonuclease III [K03685; EC 3.1.26.3]
